Organism: Homo sapiens

Predicted complexes listed under this subunit:
MICALL2, [this subunit] [hu.MAP3]

Subunit: RAB8B